MapMan bin: Amino acid metabolism > biosynthesis > pyruvate family
Species: Vaccinium macrocarpon
Database: MapMan bin assignment (PLAZA 5.0)
Identifier: 4.1.3
Parent bin: Amino acid metabolism > biosynthesis
Child terms with annotated genes: Amino acid metabolism > biosynthesis > pyruvate family > alanine (2); Amino acid metabolism > biosynthesis > pyruvate family > pyruvate-derived amino acids (13)

Amino acid metabolism > biosynthesis > pyruvate family > alanine (2):
vmacro18767 vmacro15087

Amino acid metabolism > biosynthesis > pyruvate family > pyruvate-derived amino acids (13):
vmacro19031, vmacro08559, vmacro06268, vmacro00507, vmacro00506, vmacro08538, vmacro06402, vmacro12370, vmacro19196, vmacro06416, vmacro00714, vmacro16487, vmacro08560
